One subsystem of Gut microbiome atlas model msp_1152, a genome-scale metabolic model of unclassified Sutterellaceae (metagenomic species pangenome msp_1152): 11 reactions.
The model file names no subsystems; reactions are grouped by the subsystem or pathway that their identifiers have in BiGG, VMH, KEGG or MetaCyc, so a group may be only a fragment of its pathway.

1. L-Arogenate hydro-lyase (decarboxylating), EC 4.2.1.51, 4.2.1.91
   H+ + Pretyrosine → H2O + CO2 + L-Phenylalanine  (cytosol)

2. L-Aspartate:2-oxoglutarate aminotransferase, EC 2.6.1.57, 2.6.1.78
   Oxaloacetate + Pretyrosine ⇌ L-Aspartate + Prephenate  (cytosol)

3. Prephenate hydro-lyase (decarboxylating), EC 4.2.1.51, 4.2.1.91
   H+ + Prephenate → H2O + CO2 + Phenylpyruvate  (cytosol)

4. Phosphoenolpyruvate:D-erythrose-4-phosphate, EC 2.5.1.54, 4.1.2.15
   H2O + Phosphoenolpyruvate + D-Erythrose4-phosphate → Phosphate + H+ + DAHP  (cytosol)

5. 2-Dehydro-3-deoxy-D-arabino-heptonate 7-phosphate phosphate-lyase, EC 4.2.3.4, 4.6.1.3
   DAHP → Phosphate + H+ + 5-Dehydroquinate  (cytosol)

6. 3-Dehydroquinate hydro-lyase, EC 4.2.1.10
   5-Dehydroquinate → H2O + 3-Dehydroshikimate  (cytosol)

7. Shikimate:NADP+ 5-oxidoreductase, EC 1.1.1.25, 1.1.1.282
   NADP + Shikimate ⇌ NADPH + H+ + 3-Dehydroshikimate  (cytosol)

8. ATP:shikimate 3-phosphotransferase, EC 2.7.1.71
   ATP + Shikimate → ADP + 3-phosphoshikimate  (cytosol)

9. Phosphoenolpyruvate:3-phosphoshikimate, EC 2.5.1.19
   Phosphoenolpyruvate + 3-phosphoshikimate ⇌ Phosphate + H+ + 5-O--1-Carboxyvinyl-3-phosphoshikimate  (cytosol)

10. 5-O-(1-Carboxyvinyl)-3-phosphoshikimate phosphate-lyase, EC 4.2.3.5
   5-O--1-Carboxyvinyl-3-phosphoshikimate → Phosphate + H+ + Chorismate  (cytosol)

11. Chorismate pyruvatemutase, EC 5.4.99.5
   Chorismate → Prephenate  (cytosol)

Subsystem: Phenylalanine, tyrosine and tryptophan biosynthesis